MapMan bin: Protein homeostasis > ubiquitin-proteasome system > ubiquitin-fold protein conjugation > Cullin-based ubiquitylation complexes > SKP1-CUL1-FBX (SCF) E3 ubiquitin ligase complexes > adaptor protein exchange factor (CAND1)
Species: Physcomitrium patens
Database: MapMan bin assignment (PLAZA 5.0)
Identifier: 19.2.2.8.1.5
Parent bin: Protein homeostasis > ubiquitin-proteasome system > ubiquitin-fold protein conjugation > Cullin-based ubiquitylation complexes > SKP1-CUL1-FBX (SCF) E3 ubiquitin ligase complexes

Genes assigned to this bin (2):
- LOC112286155 (cullin-associated NEDD8-dissociated protein 1)
- LOC112281383 (cullin-associated NEDD8-dissociated protein 1)
